Lipopolysaccharide biosynthesis in Allosediminivita pacifica

Class: Bacterial outer membrane biogenesis. Proteins placed by automatic annotation (unreviewed entries).

Member: 3-deoxy-8-phosphooctulonate synthase (EC 2.5.1.55). Genes: kdsA (C8N44_13436, A0A2T6A980)
  D-arabinose 5-phosphate + phosphoenolpyruvate + H2O = 3-deoxy-alpha-D-manno-2-octulosonate-8-phosphate + phosphate [RHEA:14053]
